Siroheme biosynthesis in Hansenula anomala

Class: Porphyrin-containing compound metabolism. Proteins placed by automatic annotation (unreviewed entries).

Other members. Genes: WICANDRAFT_34734 (A0A1E3NYP2)
